Organism: Antrostomus carolinensis. Proteins placed by automatic annotation (unreviewed entries).

Member. Genes: N321_06407 (A0A094KQV7)
  1D-myo-inositol 3,4-bisphosphate + H2O = 1D-myo-inositol 3-phosphate + phosphate [RHEA:43388]
  1D-myo-inositol 1,3,4-trisphosphate + H2O = 1D-myo-inositol 1,3-bisphosphate + phosphate [RHEA:43392]

Pathway: phosphatidylinositol signaling pathway (signal transduction) in Antrostomus carolinensis.
